Purine metabolism - Allofrancisella heilbronnii W12-1067
KEGG pathway ahei00230
Organism: Allofrancisella heilbronnii W12-1067
Derived from the reference map by orthology, which does not show that the pathway is active here.
Only part of this genome's gene assignments is listed here.
Class: Metabolism > Nucleotide metabolism

[Reactions]
  5-Phospho-alpha-D-ribose 1-diphosphate + L-Glutamine => 5-Phosphoribosylamine. 5-Phosphoribosylamine + Diphosphate + L-Glutamate <=> L-Glutamine + 5-Phospho-alpha-D-ribose 1-diphosphate + H2O (R01072, EC 2.4.2.14). Catalysed by amidophosphoribosyltransferase: purF (FRA_00535).
  5'-Phosphoribosyl-N-formylglycinamide => 2-(Formamido)-N1-(5'-phosphoribosyl)acetamidine. ATP + 5'-Phosphoribosyl-N-formylglycinamide + L-Glutamine + H2O <=> ADP + Orthophosphate + 2-(Formamido)-N1-(5'-phosphoribosyl)acetamidine + L-Glutamate (R04463, EC 6.3.5.3). Catalysed by phosphoribosylformylglycinamidine synthase: purL (FRA_00540).
  2-(Formamido)-N1-(5'-phosphoribosyl)acetamidine => Aminoimidazole ribotide. ATP + 2-(Formamido)-N1-(5'-phosphoribosyl)acetamidine <=> ADP + Orthophosphate + Aminoimidazole ribotide (R04208, EC 6.3.3.1). Catalysed by phosphoribosylformylglycinamidine cyclo-ligase: purM (FRA_05540).
  1-(5'-Phosphoribosyl)-5-amino-4-imidazolecarboxamide => 1-(5'-Phosphoribosyl)-5-formamido-4-imidazolecarboxamide. 10-Formyltetrahydrofolate + 1-(5'-Phosphoribosyl)-5-amino-4-imidazolecarboxamide <=> Tetrahydrofolate + 1-(5'-Phosphoribosyl)-5-formamido-4-imidazolecarboxamide (R04560, EC 2.1.2.3). Catalysed by phosphoribosylaminoimidazolecarboxamide formyltransferase / IMP cyclohydrolase: purH (FRA_07305).
  1-(5'-Phosphoribosyl)-5-formamido-4-imidazolecarboxamide <=> IMP. IMP + H2O <=> 1-(5'-Phosphoribosyl)-5-formamido-4-imidazolecarboxamide (R01127, EC 3.5.4.10). Catalysed by phosphoribosylaminoimidazolecarboxamide formyltransferase / IMP cyclohydrolase: purH.
  IMP => N6-(1,2-Dicarboxyethyl)-AMP. GTP + IMP + L-Aspartate <=> GDP + Orthophosphate + N6-(1,2-Dicarboxyethyl)-AMP (R01135, EC 6.3.4.4). Catalysed by adenylosuccinate synthase: FRA_07300.
  Xanthosine 5'-phosphate => GMP. ATP + Xanthosine 5'-phosphate + Ammonia <=> AMP + Diphosphate + GMP (R01230, EC 6.3.5.2). Catalysed by GMP synthase (glutamine-hydrolysing): guaA (FRA_04185).
  Xanthosine 5'-phosphate => GMP. ATP + Xanthosine 5'-phosphate + L-Glutamine + H2O <=> AMP + Diphosphate + GMP + L-Glutamate (R01231, EC 6.3.5.2). Catalysed by GMP synthase (glutamine-hydrolysing): guaA.
  D-Ribose 5-phosphate => 5-Phospho-alpha-D-ribose 1-diphosphate. ATP + D-Ribose 5-phosphate <=> AMP + 5-Phospho-alpha-D-ribose 1-diphosphate (R01049, EC 2.7.6.1). Catalysed by ribose-phosphate pyrophosphokinase: FRA_04340.
  1-(5'-Phosphoribosyl)-5-amino-4-imidazolecarboxamide <=> 5-Amino-4-imidazolecarboxyamide. 1-(5'-Phosphoribosyl)-5-amino-4-imidazolecarboxamide + Diphosphate <=> 5-Amino-4-imidazolecarboxyamide + 5-Phospho-alpha-D-ribose 1-diphosphate (R04378, EC 2.4.2.7). Catalysed by adenine phosphoribosyltransferase: FRA_07720.
  Hypoxanthine => IMP. IMP + Diphosphate <=> Hypoxanthine + 5-Phospho-alpha-D-ribose 1-diphosphate (R01132, EC 2.4.2.8). Catalysed by hypoxanthine phosphoribosyltransferase: hpt (FRA_07295).
  AMP <=> Adenine. AMP + Diphosphate <=> Adenine + 5-Phospho-alpha-D-ribose 1-diphosphate (R00190, EC 2.4.2.7). Catalysed by adenine phosphoribosyltransferase: FRA_07720.
  Xanthine => Xanthosine 5'-phosphate. Xanthosine 5'-phosphate + Diphosphate <=> Xanthine + 5-Phospho-alpha-D-ribose 1-diphosphate (R02142, EC 2.4.2.8). Catalysed by hypoxanthine phosphoribosyltransferase: hpt.
  Guanine => GMP. GMP + Diphosphate <=> Guanine + 5-Phospho-alpha-D-ribose 1-diphosphate (R01229, EC 2.4.2.8). Catalysed by hypoxanthine phosphoribosyltransferase: hpt.
  GTP => Guanosine 3'-diphosphate 5'-triphosphate. ATP + GTP <=> AMP + Guanosine 3'-diphosphate 5'-triphosphate (R00429, EC 2.7.6.5). Catalysed by GTP pyrophosphokinase: FRA_01200; GTP diphosphokinase / guanosine-3',5'-bis(diphosphate) 3'-diphosphatase: FRA_02975.
  Guanosine 3',5'-bis(diphosphate) <=> GDP. Guanosine 3',5'-bis(diphosphate) + H2O <=> GDP + Diphosphate (R00336, EC 3.1.7.2). Catalysed by GTP diphosphokinase / guanosine-3',5'-bis(diphosphate) 3'-diphosphatase: FRA_02975.

[Modules complete in this genome]
  Adenine ribonucleotide biosynthesis, IMP => ADP,ATP (M00049)
  PRPP biosynthesis, ribose-5P => PRPP (M00005)
